Pathway: Fatty acid biosynthesis - Shewanella oneidensis
KEGG pathway son00061
Organism: Shewanella oneidensis (Prokaryotes > Bacteria > other Gammaproteobacteria > Shewanella)
The steps and any description are KEGG's general ones. This genome's genes are matched to them by orthology.
Class: Metabolism > Lipid metabolism

## Fatty acid biosynthesis, elongation (module M00083, complete in this genome)
Step 1: Acetyl-[acyl-carrier protein] + Malonyl-[acyl-carrier protein] => Acetoacetyl-[acp]. Acetyl-[acyl-carrier protein] + Malonyl-[acyl-carrier protein] <=> Acetoacetyl-[acp] + CO2 + Acyl-carrier protein (R04355, EC 2.3.1.179, 2.3.1.41). Catalysed by 3-oxoacyl-[acyl-carrier-protein] synthase I: fabB (SO_3072), SO_4380; 3-oxoacyl-[acyl-carrier-protein] synthase II: fabF (SO_2774), fabF (SO_4383).
Step 2: Acetoacetyl-[acp] <=> (3R)-3-Hydroxybutanoyl-[acyl-carrier protein]. (3R)-3-Hydroxybutanoyl-[acyl-carrier protein] + NADP+ <=> Acetoacetyl-[acp] + NADPH + H+ (R04533, EC 1.1.1.100). Catalysed by 3-oxoacyl-[acyl-carrier protein] reductase: ivdG (SO_1683), fabG (SO_2776), SO_2813, fabG (SO_4382).
Step 3: (3R)-3-Hydroxybutanoyl-[acyl-carrier protein] <=> But-2-enoyl-[acyl-carrier protein]. (3R)-3-Hydroxybutanoyl-[acyl-carrier protein] <=> But-2-enoyl-[acyl-carrier protein] + H2O (R04428, EC 4.2.1.59). Catalysed by 3-hydroxyacyl-[acyl-carrier protein] dehydratase / trans-2-decenoyl-[acyl-carrier protein] isomerase: fabA (SO_1856); 3-hydroxyacyl-[acyl-carrier-protein] dehydratase: fabZ (SO_1640).
Step 4: But-2-enoyl-[acyl-carrier protein] <=> Butyryl-[acp]. Butyryl-[acp] + NAD+ <=> But-2-enoyl-[acyl-carrier protein] + NADH + H+ (R04429, EC 1.3.1.9). Catalysed by enoyl-[acyl-carrier protein] reductase / trans-2-enoyl-CoA reductase (NAD+): fabV (SO_1800).
Step 5: Butyryl-[acp] + Malonyl-[acyl-carrier protein] => 3-Oxohexanoyl-[acp]. Butyryl-[acp] + Malonyl-[acyl-carrier protein] <=> 3-Oxohexanoyl-[acp] + CO2 + Acyl-carrier protein (R04952, EC 2.3.1.179, 2.3.1.41). Catalysed by 3-oxoacyl-[acyl-carrier-protein] synthase I: fabB, SO_4380; 3-oxoacyl-[acyl-carrier-protein] synthase II: fabF.
Step 6: 3-Oxohexanoyl-[acp] <=> (3R)-3-Hydroxyhexanoyl-[acyl-carrier protein]. (3R)-3-Hydroxyhexanoyl-[acyl-carrier protein] + NADP+ <=> 3-Oxohexanoyl-[acp] + NADPH + H+ (R04953, EC 1.1.1.100). Catalysed by 3-oxoacyl-[acyl-carrier protein] reductase: ivdG, fabG, SO_2813.
Step 7: (3R)-3-Hydroxyhexanoyl-[acyl-carrier protein] <=> trans-Hex-2-enoyl-[acp]. (3R)-3-Hydroxyhexanoyl-[acyl-carrier protein] <=> trans-Hex-2-enoyl-[acp] + H2O (R04954, EC 4.2.1.59). Catalysed by 3-hydroxyacyl-[acyl-carrier protein] dehydratase / trans-2-decenoyl-[acyl-carrier protein] isomerase: fabA; 3-hydroxyacyl-[acyl-carrier-protein] dehydratase: fabZ.
Step 8: trans-Hex-2-enoyl-[acp] <=> Hexanoyl-[acp]. Hexanoyl-[acp] + NAD+ <=> trans-Hex-2-enoyl-[acp] + NADH + H+ (R04955, EC 1.3.1.9). Catalysed by enoyl-[acyl-carrier protein] reductase / trans-2-enoyl-CoA reductase (NAD+): fabV.
Step 9: Hexanoyl-[acp] + Malonyl-[acyl-carrier protein] => 3-Oxooctanoyl-[acp]. Hexanoyl-[acp] + Malonyl-[acyl-carrier protein] <=> 3-Oxooctanoyl-[acp] + CO2 + Acyl-carrier protein (R04957, EC 2.3.1.179, 2.3.1.41). Catalysed by 3-oxoacyl-[acyl-carrier-protein] synthase I: fabB, SO_4380; 3-oxoacyl-[acyl-carrier-protein] synthase II: fabF.
Step 10: 3-Oxooctanoyl-[acp] <=> (3R)-3-Hydroxyoctanoyl-[acyl-carrier protein]. (3R)-3-Hydroxyoctanoyl-[acyl-carrier protein] + NADP+ <=> 3-Oxooctanoyl-[acp] + NADPH + H+ (R04536, EC 1.1.1.100). Catalysed by 3-oxoacyl-[acyl-carrier protein] reductase: ivdG, fabG, SO_2813.
Step 11: (3R)-3-Hydroxyoctanoyl-[acyl-carrier protein] <=> trans-Oct-2-enoyl-[acp]. (3R)-3-Hydroxyoctanoyl-[acyl-carrier protein] <=> trans-Oct-2-enoyl-[acp] + H2O (R04537, EC 4.2.1.59). Catalysed by 3-hydroxyacyl-[acyl-carrier protein] dehydratase / trans-2-decenoyl-[acyl-carrier protein] isomerase: fabA; 3-hydroxyacyl-[acyl-carrier-protein] dehydratase: fabZ.
Step 12: trans-Oct-2-enoyl-[acp] <=> Octanoyl-[acp]. Octanoyl-[acp] + NAD+ <=> trans-Oct-2-enoyl-[acp] + NADH + H+ (R04958, EC 1.3.1.9). Catalysed by enoyl-[acyl-carrier protein] reductase / trans-2-enoyl-CoA reductase (NAD+): fabV.
Step 13: Octanoyl-[acp] + Malonyl-[acyl-carrier protein] => 3-Oxodecanoyl-[acp]. Octanoyl-[acp] + Malonyl-[acyl-carrier protein] <=> 3-Oxodecanoyl-[acp] + CO2 + Acyl-carrier protein (R04960, EC 2.3.1.179, 2.3.1.41). Catalysed by 3-oxoacyl-[acyl-carrier-protein] synthase I: fabB, SO_4380; 3-oxoacyl-[acyl-carrier-protein] synthase II: fabF.
Step 14: 3-Oxodecanoyl-[acp] <=> (3R)-3-Hydroxydecanoyl-[acyl-carrier protein]. (3R)-3-Hydroxydecanoyl-[acyl-carrier protein] + NADP+ <=> 3-Oxodecanoyl-[acp] + NADPH (R04534, EC 1.1.1.100). Catalysed by 3-oxoacyl-[acyl-carrier protein] reductase: ivdG, fabG, SO_2813.
Step 15: (3R)-3-Hydroxydecanoyl-[acyl-carrier protein] <=> trans-Dec-2-enoyl-[acp]. (3R)-3-Hydroxydecanoyl-[acyl-carrier protein] <=> trans-Dec-2-enoyl-[acp] + H2O (R04535, EC 4.2.1.59). Catalysed by 3-hydroxyacyl-[acyl-carrier protein] dehydratase / trans-2-decenoyl-[acyl-carrier protein] isomerase: fabA; 3-hydroxyacyl-[acyl-carrier-protein] dehydratase: fabZ.
Step 16: trans-Dec-2-enoyl-[acp] <=> Decanoyl-[acp]. Decanoyl-[acp] + NAD+ <=> trans-Dec-2-enoyl-[acp] + NADH + H+ (R04961, EC 1.3.1.9). Catalysed by enoyl-[acyl-carrier protein] reductase / trans-2-enoyl-CoA reductase (NAD+): fabV.
Step 17: Decanoyl-[acp] + Malonyl-[acyl-carrier protein] => 3-Oxododecanoyl-[acp]. Decanoyl-[acp] + Malonyl-[acyl-carrier protein] <=> 3-Oxododecanoyl-[acp] + CO2 + Acyl-carrier protein (R04963, EC 2.3.1.179, 2.3.1.41). Catalysed by 3-oxoacyl-[acyl-carrier-protein] synthase I: fabB, SO_4380; 3-oxoacyl-[acyl-carrier-protein] synthase II: fabF.
Step 18: 3-Oxododecanoyl-[acp] <=> (3R)-3-Hydroxydodecanoyl-[acyl-carrier protein]. (3R)-3-Hydroxydodecanoyl-[acyl-carrier protein] + NADP+ <=> 3-Oxododecanoyl-[acp] + NADPH + H+ (R04964, EC 1.1.1.100). Catalysed by 3-oxoacyl-[acyl-carrier protein] reductase: ivdG, fabG, SO_2813.
Step 19: (3R)-3-Hydroxydodecanoyl-[acyl-carrier protein] <=> trans-Dodec-2-enoyl-[acp]. (3R)-3-Hydroxydodecanoyl-[acyl-carrier protein] <=> trans-Dodec-2-enoyl-[acp] + H2O (R04965, EC 4.2.1.59). Catalysed by 3-hydroxyacyl-[acyl-carrier protein] dehydratase / trans-2-decenoyl-[acyl-carrier protein] isomerase: fabA; 3-hydroxyacyl-[acyl-carrier-protein] dehydratase: fabZ.
Step 20: trans-Dodec-2-enoyl-[acp] <=> Dodecanoyl-[acyl-carrier protein]. Dodecanoyl-[acyl-carrier protein] + NAD+ <=> trans-Dodec-2-enoyl-[acp] + NADH + H+ (R04724, EC 1.3.1.9). Catalysed by enoyl-[acyl-carrier protein] reductase / trans-2-enoyl-CoA reductase (NAD+): fabV.
Step 21: Dodecanoyl-[acyl-carrier protein] + Malonyl-[acyl-carrier protein] => 3-Oxotetradecanoyl-[acp]. Dodecanoyl-[acyl-carrier protein] + Malonyl-[acyl-carrier protein] <=> 3-Oxotetradecanoyl-[acp] + CO2 + Acyl-carrier protein (R04726, EC 2.3.1.179, 2.3.1.41). Catalysed by 3-oxoacyl-[acyl-carrier-protein] synthase I: fabB, SO_4380; 3-oxoacyl-[acyl-carrier-protein] synthase II: fabF.
Step 22: 3-Oxotetradecanoyl-[acp] <=> (3R)-3-Hydroxytetradecanoyl-[acyl-carrier protein]. (3R)-3-Hydroxytetradecanoyl-[acyl-carrier protein] + NADP+ <=> 3-Oxotetradecanoyl-[acp] + NADPH + H+ (R04566, EC 1.1.1.100). Catalysed by 3-oxoacyl-[acyl-carrier protein] reductase: ivdG, fabG, SO_2813.
Step 23: (3R)-3-Hydroxytetradecanoyl-[acyl-carrier protein] <=> trans-Tetradec-2-enoyl-[acp]. (3R)-3-Hydroxytetradecanoyl-[acyl-carrier protein] <=> trans-Tetradec-2-enoyl-[acp] + H2O (R04568, EC 4.2.1.59). Catalysed by 3-hydroxyacyl-[acyl-carrier protein] dehydratase / trans-2-decenoyl-[acyl-carrier protein] isomerase: fabA; 3-hydroxyacyl-[acyl-carrier-protein] dehydratase: fabZ.
Step 24: trans-Tetradec-2-enoyl-[acp] <=> Tetradecanoyl-[acp]. Tetradecanoyl-[acp] + NAD+ <=> trans-Tetradec-2-enoyl-[acp] + NADH + H+ (R04966, EC 1.3.1.9). Catalysed by enoyl-[acyl-carrier protein] reductase / trans-2-enoyl-CoA reductase (NAD+): fabV.
Step 25: Tetradecanoyl-[acp] + Malonyl-[acyl-carrier protein] => 3-Oxohexadecanoyl-[acp]. Tetradecanoyl-[acp] + Malonyl-[acyl-carrier protein] <=> 3-Oxohexadecanoyl-[acp] + CO2 + Acyl-carrier protein (R04968, EC 2.3.1.179, 2.3.1.41). Catalysed by 3-oxoacyl-[acyl-carrier-protein] synthase I: fabB, SO_4380; 3-oxoacyl-[acyl-carrier-protein] synthase II: fabF.
Step 26: 3-Oxohexadecanoyl-[acp] <=> (3R)-3-Hydroxypalmitoyl-[acyl-carrier protein]. (3R)-3-Hydroxypalmitoyl-[acyl-carrier protein] + NADP+ <=> 3-Oxohexadecanoyl-[acp] + NADPH + H+ (R04543, EC 1.1.1.100). Catalysed by 3-oxoacyl-[acyl-carrier protein] reductase: ivdG, fabG, SO_2813.
Step 27: (3R)-3-Hydroxypalmitoyl-[acyl-carrier protein] <=> trans-Hexadec-2-enoyl-[acp]. (3R)-3-Hydroxypalmitoyl-[acyl-carrier protein] <=> trans-Hexadec-2-enoyl-[acp] + H2O (R04544, EC 4.2.1.59). Catalysed by 3-hydroxyacyl-[acyl-carrier protein] dehydratase / trans-2-decenoyl-[acyl-carrier protein] isomerase: fabA; 3-hydroxyacyl-[acyl-carrier-protein] dehydratase: fabZ.
Step 28: trans-Hexadec-2-enoyl-[acp] <=> Hexadecanoyl-[acp]. Hexadecanoyl-[acp] + NAD+ <=> trans-Hexadec-2-enoyl-[acp] + NADH + H+ (R04969, EC 1.3.1.9). Catalysed by enoyl-[acyl-carrier protein] reductase / trans-2-enoyl-CoA reductase (NAD+): fabV.

## Fatty acid biosynthesis, initiation (module M00082, partly present)
Step 1: Acetyl-CoA <=> Malonyl-CoA. ATP + Acetyl-CoA + HCO3- <=> ADP + Orthophosphate + Malonyl-CoA (R00742, EC 6.4.1.2). Catalysed by acetyl-CoA carboxylase biotin carboxyl carrier protein: accB (SO_0511).
Step 2: Malonyl-CoA => Malonyl-[acyl-carrier protein]. Malonyl-CoA + Acyl-carrier protein <=> CoA + Malonyl-[acyl-carrier protein] (R01626, EC 2.3.1.39). Catalysed by [acyl-carrier-protein] S-malonyltransferase: fabD (SO_2777).
Step 3: From the substrate of step 1: Acetyl-CoA => Acetyl-[acyl-carrier protein]. Reaction R01624. No gene is listed for this step.
Step 4: Acetyl-[acyl-carrier protein] + Malonyl-[acyl-carrier protein] => Acetoacetyl-[acp]. Reaction R04355 (fabB, SO_4380, fabF), as in step 1 of module M00083.
- Alternative to steps 3-4: Acetyl-CoA + Malonyl-[acyl-carrier protein] => Acetoacetyl-[acp]. Acetyl-CoA + Malonyl-[acyl-carrier protein] <=> Acetoacetyl-[acp] + CoA + CO2 (R10707, EC 2.3.1.180). Catalysed by 3-oxoacyl-[acyl-carrier-protein] synthase III: fabH (SO_2778), SO_2853.

## Further reactions
- Hexadecanoic acid => Palmitoyl-CoA. ATP + Hexadecanoic acid + CoA <=> AMP + Palmitoyl-CoA + Diphosphate (R01280, EC 6.2.1.3). Catalysed by long-chain-fatty-acid---CoA ligase: icfE (SO_0075), SO_0355, fadD (SO_2581), fadD (SO_3664).
- Acyl-[acyl-carrier protein] + Malonyl-[acyl-carrier protein] => 3-Oxoacyl-[acyl-carrier protein]. Acyl-[acyl-carrier protein] + Malonyl-[acyl-carrier protein] <=> 3-Oxoacyl-[acyl-carrier protein] + CO2 + Acyl-carrier protein (R02768, EC 2.3.1.179, 2.3.1.41). Catalysed by 3-oxoacyl-[acyl-carrier-protein] synthase I: fabB, SO_4380; 3-oxoacyl-[acyl-carrier-protein] synthase II: fabF.
- 3-Oxoacyl-[acyl-carrier protein] <=> (3R)-3-Hydroxyacyl-[acyl-carrier protein]. (3R)-3-Hydroxyacyl-[acyl-carrier protein] + NADP+ <=> 3-Oxoacyl-[acyl-carrier protein] + NADPH + H+ (R02767, EC 1.1.1.100). Catalysed by 3-oxoacyl-[acyl-carrier protein] reductase: ivdG, fabG, SO_2813.
- (3R)-3-Hydroxyacyl-[acyl-carrier protein] <=> trans-2,3-Dehydroacyl-[acyl-carrier protein]. (3R)-3-Hydroxyacyl-[acyl-carrier protein] <=> trans-2,3-Dehydroacyl-[acyl-carrier protein] + H2O (R10208, EC 4.2.1.59). Catalysed by 3-hydroxyacyl-[acyl-carrier protein] dehydratase / trans-2-decenoyl-[acyl-carrier protein] isomerase: fabA; 3-hydroxyacyl-[acyl-carrier-protein] dehydratase: fabZ.
- trans-2,3-Dehydroacyl-[acyl-carrier protein] <=> Acyl-[acyl-carrier protein]. Acyl-[acyl-carrier protein] + NAD+ <=> trans-2,3-Dehydroacyl-[acyl-carrier protein] + NADH + H+ (R01403, EC 1.3.1.9). Catalysed by enoyl-[acyl-carrier protein] reductase / trans-2-enoyl-CoA reductase (NAD+): fabV.
- Hexadecanoyl-[acp] + Malonyl-[acyl-carrier protein] => 3-Oxostearoyl-[acp]. Hexadecanoyl-[acp] + Malonyl-[acyl-carrier protein] <=> 3-Oxostearoyl-[acp] + Acyl-carrier protein + CO2 (R07762, EC 2.3.1.179, 2.3.1.41). Catalysed by 3-oxoacyl-[acyl-carrier-protein] synthase I: fabB, SO_4380; 3-oxoacyl-[acyl-carrier-protein] synthase II: fabF.
- 3-Oxostearoyl-[acp] <=> (3R)-3-Hydroxyoctadecanoyl-[acyl-carrier protein]. 3-Oxostearoyl-[acp] + NADPH + H+ <=> (3R)-3-Hydroxyoctadecanoyl-[acyl-carrier protein] + NADP+ (R07763, EC 1.1.1.100). Catalysed by 3-oxoacyl-[acyl-carrier protein] reductase: ivdG, fabG, SO_2813.
- (3R)-3-Hydroxyoctadecanoyl-[acyl-carrier protein] <=> (2E)-Octadecenoyl-[acp]. (3R)-3-Hydroxyoctadecanoyl-[acyl-carrier protein] <=> (2E)-Octadecenoyl-[acp] + H2O (R07764, EC 2.3.1.-, 4.2.1.-). Catalysed by 3-hydroxyacyl-[acyl-carrier-protein] dehydratase: fabZ.
- trans-Dec-2-enoyl-[acp] <=> cis-Dec-3-enoyl-[acp] (R07639, EC 5.3.3.14). Catalysed by 3-hydroxyacyl-[acyl-carrier protein] dehydratase / trans-2-decenoyl-[acyl-carrier protein] isomerase: fabA.
- Long-chain fatty acid => Long-chain acyl-CoA. ATP + Long-chain fatty acid + CoA <=> AMP + Diphosphate + Long-chain acyl-CoA (R00390, EC 6.2.1.3). Catalysed by long-chain-fatty-acid---CoA ligase: icfE, SO_0355, fadD.

## Other genes on the map
- acpP (SO_2775): acyl carrier protein AcpP [K02078]
- SO_4368: acyl carrier protein [K02078]
- SO_4369: acyl carrier protein [K02078]

## Modules complete in this genome
- beta-Oxidation, acyl-CoA synthesis (M00086)
- Fatty acid biosynthesis, elongation (M00083)
